Organism: Lactobacillus ultunensis DSM 16047. Proteins placed by automatic annotation (unreviewed entries).

Sub-pathway: S-adenosyl-L-methionine from L-methionine
Step 1 of 1: methionine adenosyltransferase (EC 2.5.1.6). Genes: metK (HMPREF0548_0458, C2ELB2)
  L-methionine + ATP + H2O = S-adenosyl-L-methionine + phosphate + diphosphate [RHEA:21080]

Pathway: S-adenosyl-L-methionine biosynthesis (amino-acid biosynthesis) in Lactobacillus ultunensis DSM 16047.
